Chorismate biosynthesis in [Clostridium] saccharolyticum WM1

Class: Metabolic intermediate biosynthesis. Proteins placed by automatic annotation (unreviewed entries).

Sub-pathway: chorismate from D-erythrose 4-phosphate and phosphoenolpyruvate
Step 1 of 7: 3-deoxy-7-phosphoheptulonate synthase (EC 2.5.1.54). Genes: Closa_3371 (D9R9E7)
  D-erythrose 4-phosphate + phosphoenolpyruvate + H2O = 7-phospho-2-dehydro-3-deoxy-D-arabino-heptonate + phosphate [RHEA:14717]
Step 2 of 7: 3-dehydroquinate synthase (EC 4.2.3.4). Genes: aroB (Closa_2031, D9R163)
  7-phospho-2-dehydro-3-deoxy-D-arabino-heptonate = 3-dehydroquinate + phosphate [RHEA:21968]
Step 3 of 7: 3-dehydroquinate dehydratase (EC 4.2.1.10). Genes: aroQ (Closa_2332, D9R3F6)
  3-dehydroquinate = 3-dehydroshikimate + H2O [RHEA:21096]
Step 4 of 7: shikimate dehydrogenase (NADP(+)) (EC 1.1.1.25); quinate/shikimate dehydrogenase [NAD(P)(+)] (EC 1.1.1.282); quinate/shikimate dehydrogenase (NAD(+)) (EC 1.1.1.24). Genes: aroE (Closa_2600, D9R559)
  shikimate + NADP(+) = 3-dehydroshikimate + NADPH + H(+) [RHEA:17737]
  shikimate + NAD(+) = 3-dehydroshikimate + NADH + H(+) [RHEA:17741]
  L-quinate + NAD(+) = 3-dehydroquinate + NADH + H(+) [RHEA:22364]
Step 5 of 7: shikimate kinase (EC 2.7.1.71). Genes: aroK (Closa_0087, D9R0T1), aroK (Closa_2586, D9R545)
  shikimate + ATP = 3-phosphoshikimate + ADP + H(+) [RHEA:13121]
Step 6 of 7: 3-phosphoshikimate 1-carboxyvinyltransferase (EC 2.5.1.19). Genes: aroA (Closa_1662, D9RAI0)
  3-phosphoshikimate + phosphoenolpyruvate = 5-O-(1-carboxyvinyl)-3-phosphoshikimate + phosphate [RHEA:21256]
Step 7 of 7: chorismate synthase (EC 4.2.3.5). Genes: aroC (Closa_3893, D9R0H4)
  5-O-(1-carboxyvinyl)-3-phosphoshikimate = chorismate + phosphate [RHEA:21020]
